Regulon: Brast09G162700 targets (part 3 of 3)
Species: Brachypodium stacei
Database: PlantRegMap
Method: promoter scan with the factor's binding motif, no further support

Genes with the motif in their promoter, continued:
Brast01G190600, Brast10G083100, Brast01G390500, Brast06G091800, Brast02G118700, Brast06G182000, Brast07G008800, Brast02G370500, Brast03G163100, Brast01G278100, Brast07G117200, Brast08G223800, Brast10G195100, Brast01G378900, Brast07G052100, Brast03G252400, Brast08G009800, Brast05G121700, Brast09G160200, Brast01G302900, Brast05G282200, Brast09G043000, Brast08G135300, Brast06G095000, Brast04G319600,
Brast01G202400, Brast06G187100, Brast07G226200, Brast06G188700, Brast01G354200, Brast09G025000, Brast07G017600, Brast04G275200, Brast09G150900, Brast08G052600, Brast09G249000, Brast06G008700, Brast09G006800, Brast07G056700, Brast02G043300, Brast10G194100, Brast08G236800, Brast08G069200, Brast08G229200, Brast08G067500, Brast01G135400, Brast06G128200, Brast03G083700, Brast06G112600, Brast07G238600,
Brast09G135700, Brast03G123000, Brast07G066000, Brast01G345000, Brast05G226700, Brast03G172600, Brast02G309800, Brast02G046100, Brast05G106800, Brast03G103400, Brast01G214100, Brast03G008000, Brast06G187300, Brast04G145200, Brast03G289900, Brast10G124200, Brast01G309600, Brast05G070100, Brast03G107800, Brast10G047200, Brast08G226700, Brast03G104100, Brast08G048500, Brast03G221900, Brast02G263600,
Brast04G217900, Brast06G175700, Brast01G380500, Brast01G226300, Brast05G144400, Brast05G247500, Brast10G043100, Brast08G122300, Brast08G088800, Brast08G249900, Brast06G061500, Brast09G046700, Brast03G074900, Brast05G253900, Brast10G086600, Brast07G245700, Brast10G050000, Brast05G077300, Brast04G054400, Brast08G161500, Brast10G184100, Brast06G058300, Brast01G233600, Brast08G197300, Brast01G101900,
Brast01G123200, Brast09G046100, Brast07G137000, Brast07G228200, Brast02G058900, Brast05G144900, Brast02G013600, Brast07G033000, Brast02G222700, Brast04G008900, Brast06G126700, Brast10G012700, Brast06G163100, Brast02G342500, Brast07G056100, Brast03G160800, Brast03G160600, Brast04G098500, Brast05G101500, Brast06G047000, Brast01G308800, Brast02G092900, Brast08G187200, Brast01G003200, Brast04G341300,
Brast07G126800, Brast03G025700, Brast07G228600, Brast08G128900, Brast01G363200, Brast10G097800, Brast02G106200, Brast05G215300, Brast01G014700, Brast07G150600, Brast04G270300, Brast04G144300, Brast01G368600, Brast01G206500, Brast03G008800, Brast07G121000, Brast05G012600, Brast05G067300, Brast05G221800, Brast09G020200, Brast02G070000, Brast03G132200, Brast05G158000, Brast09G240600, Brast02G237900,
Brast07G187900, Brast05G207100, Brast07G046000, Brast07G030900, Brast05G004000, Brast09G205800, Brast07G122800, Brast08G162000, Brast06G022700, Brast04G189400, Brast02G197000, Brast01G411200, Brast02G250200, Brast05G280100, Brast08G024400, Brast07G132100, Brast07G047900, Brast01G379600, Brast05G107600, Brast04G210700, Brast04G246400, Brast10G133900, Brast06G229500, Brast05G088000, Brast01G078500,
Brast08G010400, Brast01G353400, Brast07G133900, Brast06G208200, Brast07G016700, Brast03G028300, Brast02G111900, Brast03G169800, Brast08G129400, Brast08G242700, Brast06G210800, Brast06G151400, Brast04G049100, Brast07G099200, Brast05G206200, Brast07G043800, Brast02G005600, Brast02G290300, Brast07G016900, Brast06G047800, Brast08G240800, Brast02G328300, Brast05G008800, Brast08G210300, Brast07G095500,
Brast02G127000, Brast01G105900, Brast09G009400, Brast05G216900, Brast01G286300, Brast09G172700, Brast04G241200, Brast03G240000, Brast04G321900, Brast06G016100, Brast06G023400, Brast02G000400, Brast08G038000, Brast06G165100, Brast02G353000, Brast09G004300, Brast10G101300, Brast08G020100, Brast09G250300, Brast09G260600, Brast06G157100, Brast09G108200, Brast01G277600, Brast05G298700, Brast01G249600,
Brast09G055900, Brast01G378600, Brast05G136400, Brast03G163200, Brast10G067800, Brast04G255700, Brast02G382000, Brast10G121100, Brast04G069400, Brast04G342500, Brast01G264600, Brast10G091500, Brast04G195400, Brast07G024500, Brast04G163800, Brast09G195200, Brast08G189400, Brast02G303700, Brast09G120400, Brast10G139800, Brast04G151600, Brast09G182300, Brast04G294000, Brast08G008000, Brast08G233800,
Brast02G176500, Brast03G306000, Brast05G254200, Brast03G254600, Brast10G082300, Brast07G119400, Brast07G231800, Brast04G338000, Brast01G214700, Brast10G161100, Brast02G363200, Brast06G092000, Brast06G192200, Brast03G094000, Brast02G288300, Brast02G180000, Brast05G171900, Brast09G224700, Brast04G167800, Brast10G141900, Brast03G014000, Brast02G162900, Brast09G049400, Brast08G234500, Brast06G182200,
Brast04G330200, Brast07G240200, Brast06G178100, Brast03G159500, Brast09G198100, Brast06G062500, Brast05G026900, Brast03G288000, Brast05G063800, Brast07G202500, Brast04G301700, Brast02G045100, Brast07G146800, Brast05G286600, Brast04G217300, Brast06G038500, Brast04G085200, Brast06G033600, Brast07G218700, Brast04G000500, Brast10G197400, Brast07G016100, Brast04G298600, Brast09G053200, Brast08G075200,
Brast02G235400, Brast02G363000, Brast10G003400, Brast05G300400, Brast08G046600, Brast06G037000, Brast03G117700, Brast03G002700, Brast02G092500, Brast07G095200, Brast06G190800, Brast04G137700, Brast04G320700, Brast02G191500, Brast07G057500, Brast04G154000, Brast06G093500, Brast04G104700, Brast01G325600, Brast02G165300, Brast03G206000, Brast03G156500, Brast07G024700, Brast06G065100, Brast08G070300,
Brast03G084100, Brast05G262100, Brast03G035900, Brast05G054700, Brast03G074300, Brast07G181500, Brast07G242900, Brast07G194900, Brast02G247100, Brast07G120200, Brast06G153500, Brast02G012900, Brast07G071900, Brast05G231200, Brast07G012800, Brast06G004200, Brast03G033200, Brast03G269300, Brast09G231900, Brast05G145700, Brast09G077200, Brast03G119100, Brast02G326600, Brast02G366200, Brast04G143900,
Brast01G082300, Brast04G293800, Brast08G223700, Brast07G012900, Brast03G118100, Brast02G054500, Brast09G201700, Brast03G217500, Brast05G019600, Brast02G233000, Brast05G252400, Brast02G027000, Brast04G170600, Brast08G083800, Brast03G306800, Brast07G203100, Brast04G305600, Brast03G004000, Brast02G151500, Brast03G066300, Brast07G006200, Brast10G041100, Brast02G291900, Brast04G141300, Brast03G097600,
Brast10G011100, Brast06G209500, Brast08G100100, Brast05G016000, Brast06G154300, Brast04G299200, Brast08G032500, Brast09G234600, Brast01G324300, Brast07G014100, Brast05G010300, Brast04G123000, Brast01G024300, Brast05G296200, Brast06G009300, Brast05G074800, Brast06G241000, Brast08G230500, Brast01G357200, Brast08G018000, Brast03G112800, Brast06G088500, Brast04G307800, Brast07G045100, Brast03G051800,
Brast09G181100, Brast07G093100, Brast01G230200, Brast07G162700, Brast05G055100, Brast04G110700, Brast01G006900, Brast06G153900, Brast10G128200, Brast09G170300, Brast09G166200, Brast06G207700, Brast07G140900, Brast04G061800, Brast05G299900, Brast03G186800, Brast05G274600, Brast03G149900, Brast05G004700, Brast09G080000, Brast01G298400, Brast05G108200, Brast07G225900, Brast05G040300, Brast07G013400,
Brast04G286600, Brast04G248100, Brast04G158100, Brast05G201600, Brast04G271900, Brast06G093300, Brast04G091200, Brast01G294900, Brast04G027300, Brast06G132700, Brast02G336800, Brast07G057300, Brast05G003000, Brast03G071600, Brast10G160800, Brast07G000200, Brast06G192000, Brast10G119200, Brast04G288900, Brast04G277500, Brast01G198900, Brast07G020200, Brast02G102400, Brast04G062400, Brast10G050200,
Brast09G264900, Brast06G075300, Brast05G245300, Brast03G055400, Brast04G012000, Brast06G005600, Brast05G284800, Brast01G273200, Brast01G127200, Brast07G068700, Brast10G123300, Brast08G053100, Brast06G169200, Brast06G157400, Brast02G309000, Brast07G179100, Brast08G204000, Brast03G201800, Brast09G198500, Brast05G181300, Brast05G067400, Brast09G253400, Brast10G014400, Brast06G001200, Brast01G291100,
Brast09G002600, Brast02G087700, Brast03G310100, Brast10G038600, Brast09G121100, Brast02G261600, Brast03G097100, Brast01G187000, Brast08G047200, Brast05G256300, Brast01G224600, Brast03G079700, Brast01G400200, Brast03G022600, Brast09G049800, Brast01G333500, Brast05G231500, Brast02G192800, Brast10G137800, Brast05G127300, Brast07G054700, Brast04G056700, Brast09G174600, Brast02G294600, Brast10G130700,
Brast05G245600, Brast02G273900, Brast10G072200, Brast02G376100, Brast08G153100, Brast05G206800, Brast04G065800, Brast07G005200, Brast02G290800, Brast08G198200, Brast07G124600, Brast10G097900, Brast06G039300, Brast04G134700, Brast01G313000, Brast05G247600, Brast03G010700, Brast05G063900, Brast02G002500, Brast04G251000, Brast08G010000, Brast05G117700, Brast01G314200, Brast10G051000, Brast06G246900,
Brast07G238900, Brast03G269700, Brast07G174900, Brast03G010200, Brast08G236700, Brast02G172300, Brast05G022400, Brast07G090200, Brast06G219200, Brast10G159000, Brast02G287700, Brast02G318900, Brast02G232900, Brast02G231200, Brast02G341100, Brast09G267600, Brast09G088100, Brast04G146600, Brast03G200100, Brast03G188000, Brast01G116500, Brast03G030500, Brast02G331100, Brast02G037600, Brast08G020000,
Brast03G160500, Brast06G162600, Brast08G059800, Brast09G186200, Brast08G016800, Brast09G149200, Brast03G232400, Brast05G037200, Brast09G210100, Brast06G018300, Brast01G296100, Brast06G203100, Brast07G154600, Brast02G385600, Brast09G162500, Brast01G060600, Brast06G196800, Brast03G003000, Brast02G165500, Brast02G191800, Brast06G097300, Brast05G183800, Brast02G384500, Brast08G195000, Brast03G245400,
Brast06G063000, Brast06G156300, Brast09G130400, Brast05G031000, Brast08G121600, Brast07G207000, Brast09G159700, Brast04G034800, Brast03G219200, Brast09G258600, Brast06G038400, Brast07G012700, Brast05G038100, Brast06G046500, Brast06G126100, Brast01G400300, Brast05G050200, Brast05G142400, Brast07G084900, Brast04G298300, Brast08G176900, Brast01G050900, Brast03G298100, Brast09G138900, Brast07G080500,
Brast04G065100, Brast01G156600, Brast01G411500, Brast08G110300, Brast06G234400, Brast08G036400, Brast02G359200, Brast09G120800, Brast06G188600, Brast06G226400, Brast09G254800, Brast02G206400, Brast06G096000, Brast04G294500, Brast07G098100, Brast03G199000, Brast05G198700, Brast10G171300, Brast02G353800, Brast07G123500, Brast08G219700, Brast08G122700, Brast06G084600, Brast05G017100, Brast02G363100,
Brast03G181800, Brast01G182800, Brast09G186900, Brast02G225800, Brast07G062200, Brast03G219100, Brast01G137700, Brast10G175000, Brast05G176800, Brast02G023000, Brast04G294100, Brast06G189300, Brast06G185500, Brast06G158500, Brast07G205200, Brast04G223700, Brast02G222800, Brast10G073600, Brast06G149200, Brast07G066400, Brast03G093100, Brast07G043300, Brast04G325000, Brast03G179500, Brast03G060400,
Brast10G068000, Brast03G166200, Brast10G152100, Brast05G288100, Brast08G000400, Brast10G072000, Brast09G106200, Brast09G213900, Brast06G221600, Brast04G047300, Brast10G199900, Brast03G010000, Brast08G164400, Brast04G060000, Brast10G109400, Brast05G231400, Brast09G248000, Brast03G103200, Brast09G162300, Brast09G196700, Brast06G146000, Brast05G104600, Brast02G268100, Brast02G387500, Brast04G246500,
Brast01G351400, Brast02G004100, Brast03G019800, Brast10G170900, Brast04G316600, Brast10G033200, Brast10G092200, Brast02G360900, Brast01G334200, Brast04G283300, Brast08G005400, Brast03G157400, Brast03G283300, Brast10G115600, Brast04G313000, Brast03G155200, Brast09G248200, Brast04G296400, Brast03G222000, Brast04G236900, Brast06G110700, Brast02G217200, Brast08G250500, Brast03G226600, Brast06G019500,
Brast05G037100, Brast02G243300, Brast07G244800, Brast04G211100, Brast01G312700, Brast04G159300, Brast02G329100, Brast03G167900, Brast06G167300, Brast08G233700, Brast01G024100, Brast04G280800, Brast03G280600, Brast06G070600, Brast08G078900, Brast07G223700, Brast02G179600, Brast04G090600, Brast08G047600, Brast09G131700, Brast01G048100, Brast02G037700, Brast01G007600, Brast01G229200, Brast02G170000,
Brast02G387000, Brast02G259100, Brast08G213300, Brast02G201800, Brast05G253500, Brast07G144200, Brast06G051900, Brast02G039700, Brast01G297500, Brast03G150900, Brast03G231300, Brast02G125800, Brast06G005900, Brast01G012600, Brast03G051300, Brast09G265500, Brast02G054800, Brast03G285400, Brast02G386400, Brast09G193700, Brast06G200800, Brast10G194900, Brast01G345800, Brast03G236300, Brast01G227400,
Brast07G065500, Brast10G135800, Brast03G108600, Brast05G144500, Brast09G010500, Brast05G053700, Brast08G219300, Brast05G047500, Brast04G095100, Brast04G102700, Brast07G133500, Brast08G046500, Brast04G145300, Brast10G100700, Brast09G031600, Brast01G328100, Brast01G022700, Brast06G044400, Brast08G159600, Brast03G237300, Brast07G041700, Brast02G102800, Brast03G031500, Brast01G373400, Brast04G080300,
Brast10G149100, Brast09G079300, Brast01G079000, Brast06G099400, Brast03G166600, Brast09G173300, Brast07G202900, Brast08G036800, Brast08G101900, Brast10G044800, Brast10G168800, Brast07G200100, Brast08G024600, Brast05G091000, Brast09G252700, Brast05G019800, Brast09G153800, Brast04G296300, Brast05G167400, Brast03G169200, Brast02G108300, Brast07G031200, Brast07G202000, Brast05G066000, Brast06G110000,
Brast02G263100, Brast04G253100, Brast02G053900, Brast08G210400, Brast05G055500, Brast08G129800, Brast01G156700, Brast01G378800, Brast01G068900, Brast03G073800, Brast05G004500, Brast07G094100, Brast04G129800, Brast03G200700, Brast06G011900, Brast09G203200, Brast09G049100, Brast10G070200, Brast04G072700, Brast08G067600, Brast09G150300, Brast02G044900, Brast04G320900, Brast02G144100, Brast01G093200,
Brast02G378600, Brast05G135000, Brast01G391300, Brast01G047500, Brast05G059900, Brast05G294200, Brast02G137600, Brast05G086600, Brast07G055200, Brast10G065300, Brast06G167600, Brast07G171500, Brast07G186400, Brast03G283700, Brast02G190700, Brast05G012500, Brast02G006300, Brast01G296300, Brast04G036900, Brast09G140500, Brast06G140300, Brast09G256700, Brast06G104400, Brast03G161700, Brast05G022600,
Brast02G026700, Brast01G386500, Brast07G177700, Brast10G117300, Brast10G124700, Brast05G066500, Brast01G192000, Brast01G031400, Brast03G191600, Brast01G383500, Brast01G232100, Brast04G057400, Brast08G066300, Brast05G010400, Brast04G111300, Brast01G169400, Brast06G101200, Brast08G078600, Brast04G237300, Brast09G226300, Brast08G024100, Brast02G083400, Brast03G021900, Brast07G109300, Brast04G301600,
Brast03G023500, Brast08G004900, Brast06G114300, Brast04G112100, Brast01G224100, Brast01G411300, Brast01G158200, Brast02G361000, Brast06G119700, Brast05G097900, Brast06G202300, Brast09G085400, Brast06G230500, Brast07G244600, Brast10G020900, Brast05G008400, Brast05G190300, Brast08G047000, Brast10G139900, Brast09G144100, Brast05G064300, Brast08G215900, Brast05G076000, Brast08G133000, Brast06G096600,
Brast01G004900, Brast09G103400, Brast06G174200, Brast02G383700, Brast06G202100, Brast02G080700, Brast04G295000, Brast06G127100, Brast04G336300, Brast08G081400, Brast01G002200, Brast09G030100, Brast10G025100, Brast09G155700, Brast06G152300, Brast02G262600, Brast07G009300, Brast07G097100, Brast06G011300, Brast09G122500, Brast01G227700, Brast07G038000, Brast03G174200, Brast03G226200, Brast10G188600,
Brast06G095300, Brast08G062100, Brast03G159000, Brast02G166700, Brast06G197100, Brast01G341600, Brast01G409300, Brast04G296700, Brast06G016400, Brast05G005000, Brast02G369200, Brast06G231000, Brast06G159300, Brast06G164500, Brast03G270700, Brast05G056300, Brast09G033400, Brast02G036200, Brast09G083300, Brast07G007100, Brast03G108700, Brast02G350900, Brast03G273400, Brast08G208200, Brast05G003100,
Brast09G041500, Brast02G336400, Brast10G069500, Brast04G343800, Brast05G249400, Brast02G125900, Brast01G372200, Brast05G150800, Brast10G019100, Brast09G081500, Brast01G386600, Brast06G189400, Brast06G104000, Brast03G258500, Brast01G377800, Brast04G089300, Brast08G055800, Brast02G142900, Brast01G223800, Brast08G000500, Brast05G008100, Brast05G260200, Brast10G066000, Brast10G028400, Brast06G043800,
Brast07G170500, Brast02G210500, Brast05G025300, Brast05G087200, Brast04G190900, Brast04G313400, Brast09G139800, Brast06G044500, Brast09G256000, Brast04G150100, Brast09G263700, Brast04G186800, Brast03G260900, Brast02G334600, Brast10G026200, Brast04G341200, Brast04G153000, Brast10G192400, Brast10G157300, Brast01G063800, Brast06G110300, Brast06G024100, Brast01G044700, Brast09G078700, Brast03G102300,
Brast04G314800, Brast01G281400, Brast02G294000, Brast10G005400, Brast04G331700, Brast01G074300, Brast02G010300, Brast04G216600, Brast03G157600, Brast05G023600, Brast03G278100, Brast07G176700, Brast03G115000, Brast08G173000, Brast03G013500, Brast03G019000, Brast03G042100, Brast02G118000, Brast08G019300, Brast01G394600, Brast06G191700, Brast07G079600, Brast02G095900, Brast02G323000, Brast09G244300,
Brast06G016900, Brast06G183500, Brast04G322100, Brast05G185900, Brast10G193700, Brast10G118900, Brast01G366600, Brast06G047200, Brast02G373000, Brast03G045200, Brast07G201700, Brast10G070400, Brast02G377200, Brast07G065400, Brast06G194900, Brast06G172400, Brast03G061900, Brast05G276200, Brast05G001600, Brast06G016300, Brast02G200600, Brast03G028000, Brast04G302100, Brast03G298400, Brast05G083300,
Brast10G130900, Brast02G147400, Brast06G185600, Brast08G094500, Brast01G329700, Brast04G293200, Brast06G004700, Brast09G214700, Brast02G374000, Brast10G014300, Brast08G240300, Brast03G115700, Brast06G093700, Brast10G001000, Brast04G120000, Brast10G130800, Brast01G218300, Brast01G263300, Brast08G195400, Brast05G253000, Brast05G265300, Brast05G188300, Brast02G377300, Brast03G153900, Brast05G011000,
Brast05G087900, Brast01G033800, Brast04G214500, Brast05G097800, Brast08G062600, Brast06G160400, Brast05G083600, Brast07G116500, Brast08G120700, Brast03G300000, Brast03G015600, Brast08G168300, Brast10G196900, Brast03G091300, Brast05G245000, Brast06G173100, Brast08G155500, Brast01G276900, Brast01G324200, Brast01G031500, Brast02G007200, Brast04G230900, Brast10G077100, Brast08G031500, Brast03G253800,
Brast07G112800, Brast04G159900, Brast01G358700, Brast10G146000, Brast02G352300, Brast06G212400, Brast05G206300, Brast02G237800, Brast02G273500, Brast05G087600, Brast01G283200, Brast06G157000, Brast05G217800, Brast07G071200, Brast02G045000, Brast06G018400, Brast06G039500, Brast07G118600, Brast01G296200, Brast03G297000, Brast06G143300, Brast10G187200, Brast02G367600, Brast01G265100, Brast05G251600,
Brast01G271700, Brast01G197300, Brast02G297100, Brast10G171500, Brast10G120300, Brast07G003700, Brast07G053800, Brast03G060600, Brast04G012100, Brast07G059600, Brast02G107900, Brast09G091000, Brast03G092100, Brast02G291100, Brast02G234500, Brast09G230700, Brast04G155500, Brast08G063000, Brast03G275500, Brast06G044800, Brast03G301600, Brast10G013100, Brast05G112600, Brast06G212500, Brast08G049800,
Brast02G354200, Brast02G227900, Brast09G044500, Brast07G232300, Brast03G045800, Brast05G092300, Brast03G296400, Brast03G265200, Brast02G287200, Brast06G243300, Brast06G191900, Brast10G186100, Brast02G144900, Brast03G189600, Brast04G166500, Brast06G045900, Brast06G081500, Brast01G073400, Brast01G383900, Brast05G136300, Brast07G118000, Brast04G336500, Brast04G207700, Brast01G017100, Brast04G259200,
Brast01G295200, Brast08G004400, Brast07G212500, Brast06G140900, Brast06G040600, Brast04G076800, Brast07G187500, Brast03G233700, Brast07G200200, Brast09G225800, Brast03G308300, Brast07G213400, Brast08G242500, Brast01G408500, Brast02G346800, Brast10G117500, Brast04G301500, Brast02G195600, Brast03G264800, Brast10G106300, Brast04G054300, Brast04G202400, Brast03G295600, Brast02G081700, Brast02G005700,
Brast04G171900, Brast01G082200, Brast01G371800, Brast05G297700, Brast03G163800, Brast01G141000, Brast07G062800, Brast05G254300, Brast01G018800, Brast03G146600, Brast09G108600, Brast03G006700, Brast09G051400, Brast09G037300, Brast10G009200, Brast03G061400, Brast08G239000, Brast07G169200, Brast06G029500, Brast04G243900, Brast04G228400, Brast05G129100, Brast07G022900, Brast02G123500, Brast01G404600,
Brast01G291400, Brast08G163800, Brast08G190200, Brast02G274600, Brast05G267900, Brast06G242100, Brast06G007300, Brast04G010000, Brast06G182100, Brast10G121500, Brast01G197200, Brast03G240400, Brast08G132000, Brast06G227900, Brast10G103200, Brast10G113600, Brast06G240800, Brast07G190300, Brast05G040900, Brast09G008800, Brast04G290700, Brast04G212300, Brast05G056700, Brast10G031800, Brast05G200600,
Brast01G035600, Brast06G201100, Brast03G037100, Brast05G288800, Brast01G254300, Brast07G119700, Brast02G242800, Brast02G221300, Brast03G193900, Brast04G009700, Brast10G016000, Brast08G029100, Brast08G077300, Brast05G051000, Brast09G070400, Brast03G118000, Brast10G117900, Brast07G131700, Brast09G116900, Brast01G133400, Brast05G168600, Brast04G167200, Brast01G100200, Brast07G105600, Brast04G284400,
Brast06G151000, Brast02G327400, Brast02G333400, Brast09G091400, Brast05G001200, Brast06G161000, Brast01G151700, Brast09G037400, Brast03G260800
